One subsystem of 16bestgem Undaria pinnatifida, a genome-scale metabolic model of Undaria pinnatifida: 10 reactions and 20 genes.

reaction | equation | compartment | EC | gene rule | PMID
RXN-16112 | (7Z,10Z,13Z,16Z)-3-oxodocosatetraenoyl-CoA + NADPH + H+ => (3R,7Z,10Z,13Z,16Z)-3-hydroxydocosatetraenoyl-CoA + NADP+ | cytosol | - | (UNPIN0238CG0120 and UNPIN0238CG0130) or (UNPIN0223CG0030) or (UNPIN0223CG0020) or (UNPIN0253CG0310) | -
RXN-16113 | (3R,7Z,10Z,13Z,16Z)-3-hydroxydocosatetraenoyl-CoA => (2E,7Z,10Z,13Z,16Z)-docosapentaenoyl-CoA + H2O | cytosol | - | (UNPIN2912CG0030) or (UNPIN0567CG0010) | -
RXN-16114 | (2E,7Z,10Z,13Z,16Z)-docosapentaenoyl-CoA + NADPH + H+ => adrenoyl-CoA + NADP+ | cytosol | - | (UNPIN0419CG0050) or (UNPIN0131CG0130) | -
RXN-17109 | (9Z,12Z,15Z,18Z)-3-oxotetracosatetraenoyl-CoA + NADPH + H+ => (3R,9Z,12Z,15Z,18Z)-3-hydroxytetracosatetraenoyl-CoA + NADP+ | cytosol | - | (UNPIN0238CG0120 and UNPIN0238CG0130) or (UNPIN0223CG0030) or (UNPIN0223CG0020) or (UNPIN0253CG0310) | -
RXN-17110 | (3R,9Z,12Z,15Z,18Z)-3-hydroxytetracosatetraenoyl-CoA => (2E,9Z,12Z,15Z,18Z)-tetracosapentaenoyl-CoA + H2O | cytosol | - | (UNPIN2912CG0030) or (UNPIN0567CG0010) | -
RXN-17111 | (2E,9Z,12Z,15Z,18Z)-tetracosapentaenoyl-CoA + NADPH + H+ => (9Z,12Z,15Z,18Z)-tetracosatetraenoyl-CoA + NADP+ | cytosol | - | (UNPIN0419CG0050) or (UNPIN0131CG0130) | -
RXN-17112 | dioxygen + (9Z,12Z,15Z,18Z)-tetracosatetraenoyl-CoA + 2 a ferrocytochrome b5 + 2 H+ => (6Z,9Z,12Z,15Z,18Z)-tetracosapentaenoyl-CoA + 2 H2O + 2 a ferricytochrome b5 | cytosol | - | UNPIN0166CG0070 | -
acyl-CoA oxidase | (6Z,9Z,12Z,15Z,18Z)-tetracosapentaenoyl-CoA + dioxygen => (2E,6Z,9Z,12Z,15Z,18Z)-tetracosahexaenoyl-CoA + hydrogen peroxide | cytosol | - | (UNPIN0191CG0050) or (UNPIN0035CG0320) or (UNPIN0992CG0020) | -
RXN-17114 | (2E,6Z,9Z,12Z,15Z,18Z)-tetracosahexaenoyl-CoA + H2O => (3S,6Z,9Z,12Z,15Z,18Z)-3-hydroxytetracosapentaenoyl-CoA | cytosol | - | (UNPIN0409CG0130) or (UNPIN0820CG0050) or (UNPIN0113CG0190) or (UNPIN0114CG0240) or (UNPIN0373CG0020) or (UNPIN0571CG0010 and UNPIN0031CG0080) | -
rxn07743 | CoA + (6Z,9Z,12Z,15Z,18Z)-3-oxotetracosapentaenoyl-CoA => (4Z,7Z,10Z,13Z,16Z)-docosapentaenoyl-CoA + acetyl-CoA | cytosol | - | (UNPIN0409CG0130) or (UNPIN0820CG0050) or (UNPIN0992CG0020) | -

Subsystem: (4Z,7Z,10Z,13Z,16Z)-docosapentaenoate biosynthesis (6-desaturase)